Organism: Arabidopsis thaliana
Source: MapMan bin assignment (MapMan store resource 532)

Phase (11):
MFDX2, ISU2, AT5G17560, NFS1, GRX4, FH, ISU3, AT5G61220, ISU1, AT4G32360, MFDX1

Transfer phase (10):
AT4G12130, AT2G36260, INDH, AT5G06410, MTHSC70-2, mtHsc70-1, NFU5, AT5G03905, NFU4, AT2G16710

Export (4):
ABCB24, ABCB25, ABCB23, Erv1

MapMan bin: Coenzyme metabolism > iron-sulfur cluster assembly machinery > mitochondrial ISC system
Identifier: 7.11.2
Parent bin: Coenzyme metabolism > iron-sulfur cluster assembly machinery
Child terms with annotated genes: Coenzyme metabolism > iron-sulfur cluster assembly machinery > mitochondrial ISC system > assembly phase (11); Coenzyme metabolism > iron-sulfur cluster assembly machinery > mitochondrial ISC system > transfer phase (10); Coenzyme metabolism > iron-sulfur cluster assembly machinery > mitochondrial ISC system > export machinery (4)
